Organism: Ammonifex degensii KC4, genome GCF_000024605.1 (Clostridia); 1 of 6 orthologous groups of one pathway present.

- RnfC, Na+-translocating ferredoxin:NAD+ oxidoreductase  RNF, RnfC subunit (COG4656; EC 7.2.1.2): ADEG_RS06725 (WP_015739315.1, 318 aa)
Not found in this genome: RnfA (COG4657), RnfB (COG2878), RnfD (COG4658), RnfE (COG4660), RnfG (COG4659)

Pathway or system: Na+-translocating Fd:NADH oxidoreductase.
